Organism: Rhodococcus erythropolis PR4. Proteins placed by automatic annotation (unreviewed entries).

Other members. Genes: RER_09780 (C0ZRD6), RER_18370 (C0ZW10), RER_18380 (C0ZW11), RER_18390 (C0ZW12), RER_27010 (C0ZYH4), RER_30610 (C0ZZI4), RER_31230 (C0ZZP6), RER_33890 (C1A0G2), RER_34690 (C1A0P2)

Pathway: mycobactin biosynthesis (siderophore biosynthesis) in Rhodococcus erythropolis PR4.
